Regulon: BnaC04g51650D targets
Species: Brassica napus
Database: PlantRegMap
Method: promoter motif matches that lie in conserved elements or pass the FunTFBS conservation filter

Targets with a functional binding site (FunTFBS) (113):
BnaA01g02140D, BnaA01g09230D, BnaA01g15910D, BnaA01g30340D, BnaA01g33480D, BnaA02g01100D, BnaA02g04040D, BnaA02g12700D, BnaA02g16320D, BnaA02g21630D, BnaA02g30620D, BnaA02g36360D, BnaA03g05610D, BnaA03g35840D, BnaA03g37040D, BnaA03g50770D, BnaA03g51340D, BnaA03g57180D, BnaA03g60610D, BnaA04g16630D, BnaA04g16640D, BnaA04g24900D, BnaA05g01500D, BnaA05g13980D, BnaA05g15580D,
BnaA05g35150D, BnaA06g25180D, BnaA06g36420D, BnaA06g37540D, BnaA07g04080D, BnaA07g09450D, BnaA07g09620D, BnaA07g15460D, BnaA07g23000D, BnaA07g25130D, BnaA07g30320D, BnaA07g30420D, BnaA08g00740D, BnaA08g19800D, BnaA09g09900D, BNAA09G44110D, BnaA10g22750D, BnaA10g26390D, BnaA10g29290D, BnaAnng08400D, BnaAnng36700D, BnaAnng36710D, BnaC01g13560D, BnaC01g16140D, BnaC01g18970D,
BnaC01g18980D, BnaC01g19020D, BnaC01g27820D, BnaC01g39970D, BnaC01g43340D, BnaC02g01010D, BnaC02g04210D, BnaC02g16470D, BnaC02g21860D, BnaC02g24650D, BnaC02g27670D, BnaC02g31600D, BnaC03g04210D, BnaC03g05840D, BnaC03g18010D, BnaC03g37440D, BnaC03g43280D, BnaC03g49950D, BnaC03g55460D, BnaC03g68710D, BnaC04g12190D, BnaC04g48730D, BnaC04g49890D, BnaC04g49900D, BnaC05g14930D,
BnaC05g26980D, BnaC06g02810D, BnaC06g04550D, BnaC06g11160D, BnaC06g21430D, BnaC06g26910D, BnaC06g33770D, BnaC06g33900D, BNAC07G01660D, BnaC07g12300D, BnaC07g12770D, BnaC07g30050D, BnaC07g42230D, BnaC08g13970D, BnaC08g18550D, BNAC08G21810D, BnaC08g23950D, BnaC08g44250D, BnaC09g09930D, BnaC09g15580D, BnaC09g17650D, BnaC09g19030D, BnaC09g33580D, BnaC09g34550D, BnaC09g47300D,
BnaCnng01610D, BnaCnng01980D, BnaCnng04330D, BNACNNG04910D, BNACNNG08250D, BnaCnng08510D, BnaCnng16070D, BnaCnng26130D, BnaCnng38610D, BnaCnng76480D, BnaCnng78160D, BnaUnng02510D, BnaUnng02910D
